Organism: Aminivibrio pyruvatiphilus. Proteins placed by automatic annotation (unreviewed entries).

Sub-pathway: lipid IV(A) from (3R)-3-hydroxytetradecanoyl-[acyl-carrier-protein] and UDP-N-acetyl-alpha-D-glucosamine
Step 2 of 6: UDP-3-O-acyl-N-acetylglucosamine deacetylase (EC 3.5.1.108). Genes: lpxC (C8D99_101241, A0A4V3HHF7)
  a UDP-3-O-[(3R)-3-hydroxyacyl]-N-acetyl-alpha-D-glucosamine + H2O = a UDP-3-O-[(3R)-3-hydroxyacyl]-alpha-D-glucosamine + acetate [RHEA:67816]
Step 6 of 6: tetraacyldisaccharide 4'-kinase (EC 2.7.1.130). Genes: lpxK (C8D99_101250, A0A4R8MGN7)
  a lipid A disaccharide + ATP = a lipid IVA + ADP + H(+) [RHEA:67840]

Pathway: lipid IV(A) biosynthesis (glycolipid biosynthesis) in Aminivibrio pyruvatiphilus.
